Nucleotide metabolism > pyrimidines > catabolism > alanine aminotransferase (PYD4)
Actinidia chinensis, MapMan bin assignment (PLAZA 5.0)

Identifier: 6.2.4.6
Parent bin: Nucleotide metabolism > pyrimidines > catabolism

Genes assigned to this bin (3):
- Actinidia32556
- Actinidia05374
- Actinidia29052
